# Arginine and proline metabolism - Helicobacter cetorum MIT 00-7128
KEGG pathway hce00330
Organism: Helicobacter cetorum MIT 00-7128 (Prokaryotes > Bacteria > Campylobacterota > Helicobacter)
The steps and any description are KEGG's general ones. This genome's genes are matched to them by orthology.
Class: Metabolism > Amino acid metabolism

[Proline degradation, proline => glutamate (module M00970, complete in this genome)]
Step 1: L-Proline => (S)-1-Pyrroline-5-carboxylate. L-Proline + Quinone <=> (S)-1-Pyrroline-5-carboxylate + Hydroquinone (R01253, EC 1.5.5.2). Catalysed by RHH-type transcriptional regulator, proline utilization regulon repressor / proline dehydrogenase / delta 1-pyrroline-5-carboxylate dehydrogenase: HCW_02420.
Step 2: (S)-1-Pyrroline-5-carboxylate <=> L-Glutamate 5-semialdehyde. L-Glutamate 5-semialdehyde <=> (S)-1-Pyrroline-5-carboxylate + H2O (R03314). Non-enzymatic.
Step 3: L-Glutamate 5-semialdehyde => L-Glutamate. L-Glutamate 5-semialdehyde + NADP+ + H2O <=> L-Glutamate + NADPH + H+ (R13148, EC 1.2.1.88). Catalysed by RHH-type transcriptional regulator, proline utilization regulon repressor / proline dehydrogenase / delta 1-pyrroline-5-carboxylate dehydrogenase: HCW_02420.

[Polyamine biosynthesis, arginine => agmatine => putrescine => spermidine (module M00133, partly present)]
Step 1: L-Arginine => Agmatine. L-Arginine <=> Agmatine + CO2 (R00566, EC 4.1.1.19). Catalysed by arginine decarboxylase: HCW_07515.
Step 2: Agmatine => Putrescine. Reaction R01157. No gene is listed for this step.
Step 3: New starting compound: S-Adenosyl-L-methionine => S-Adenosylmethioninamine. Reaction R00178. No gene is listed for this step.
Step 4: S-Adenosylmethioninamine + Putrescine => Spermidine. S-Adenosylmethioninamine + Putrescine <=> 5'-Methylthioadenosine + Spermidine (R01920, EC 2.5.1.16). Catalysed by spermidine synthase: speE (HCW_07230).

[Further reactions]
(S)-1-Pyrroline-5-carboxylate <=> L-Proline. L-Proline + NADP+ <=> (S)-1-Pyrroline-5-carboxylate + NADPH + H+ (R01251, EC 1.5.1.2). Catalysed by pyrroline-5-carboxylate reductase: HCW_03070.
(S)-1-Pyrroline-5-carboxylate <=> L-Proline. L-Proline + NAD+ <=> (S)-1-Pyrroline-5-carboxylate + NADH + H+ (R01248, EC 1.5.1.2). Catalysed by pyrroline-5-carboxylate reductase: HCW_03070.
Agmatine => N-Carbamoylputrescine. Agmatine + H2O <=> N-Carbamoylputrescine + Ammonia (R01416, EC 3.5.3.12). Catalysed by agmatine deiminase: HCW_02245.
N-Carbamoylputrescine => Putrescine. N-Carbamoylputrescine + H2O <=> Putrescine + CO2 + Ammonia (R01152, EC 3.5.1.53). Catalysed by N-carbamoylputrescine amidase: HCW_04835.
Carboxyspermidine => Spermidine. Carboxyspermidine <=> Spermidine + CO2 (R09081, EC 4.1.1.96). Catalysed by carboxynorspermidine decarboxylase: HCW_00265.
N1-[(S)-3-amino-3-carboxypropyl]agmatine => N1-(3-Aminopropyl)agmatine. N1-[(S)-3-amino-3-carboxypropyl]agmatine <=> N1-(3-Aminopropyl)agmatine + CO2 (R13284, EC 4.1.1.127). Catalysed by carboxyaminopropylagmatine decarboxylase: HCW_00265.
L-Glutamate 5-semialdehyde => L-Glutamate. L-Glutamate 5-semialdehyde + NAD+ + H2O <=> L-Glutamate + NADH + H+ (R00245, EC 1.2.1.88). Catalysed by RHH-type transcriptional regulator, proline utilization regulon repressor / proline dehydrogenase / delta 1-pyrroline-5-carboxylate dehydrogenase: HCW_02420.
(S)-1-Pyrroline-5-carboxylate => L-Glutamate. (S)-1-Pyrroline-5-carboxylate + NAD+ + 2 H2O <=> L-Glutamate + NADH + H+ (R00707, EC 1.2.1.88). Catalysed by RHH-type transcriptional regulator, proline utilization regulon repressor / proline dehydrogenase / delta 1-pyrroline-5-carboxylate dehydrogenase: HCW_02420.
L-1-Pyrroline-3-hydroxy-5-carboxylate => Hydroxyproline. Hydroxyproline + NAD+ <=> L-1-Pyrroline-3-hydroxy-5-carboxylate + NADH + H+ (R03291, EC 1.5.1.2). Catalysed by pyrroline-5-carboxylate reductase: HCW_03070.
L-1-Pyrroline-3-hydroxy-5-carboxylate => Hydroxyproline. Hydroxyproline + NADP+ <=> L-1-Pyrroline-3-hydroxy-5-carboxylate + NADPH + H+ (R03293, EC 1.5.1.2). Catalysed by pyrroline-5-carboxylate reductase: HCW_03070.
L-4-Hydroxyglutamate semialdehyde => L-erythro-4-Hydroxyglutamate. L-erythro-4-Hydroxyglutamate + NADH + H+ <=> L-4-Hydroxyglutamate semialdehyde + NAD+ + H2O (R05051, EC 1.2.1.88). Catalysed by RHH-type transcriptional regulator, proline utilization regulon repressor / proline dehydrogenase / delta 1-pyrroline-5-carboxylate dehydrogenase: HCW_02420.
L-erythro-4-Hydroxyglutamate => (4R)-4-Hydroxy-2-oxoglutarate. L-erythro-4-Hydroxyglutamate + 2-Oxoglutarate <=> (4R)-4-Hydroxy-2-oxoglutarate + L-Glutamate (R05052, EC 2.6.1.1). Catalysed by aspartate aminotransferase: HCW_05690.
L-1-Pyrroline-3-hydroxy-5-carboxylate => L-erythro-4-Hydroxyglutamate. L-1-Pyrroline-3-hydroxy-5-carboxylate + NAD+ + 2 H2O <=> L-erythro-4-Hydroxyglutamate + NADH + H+ (R04444, EC 1.2.1.88). Catalysed by RHH-type transcriptional regulator, proline utilization regulon repressor / proline dehydrogenase / delta 1-pyrroline-5-carboxylate dehydrogenase: HCW_02420.
L-1-Pyrroline-3-hydroxy-5-carboxylate => L-erythro-4-Hydroxyglutamate. L-1-Pyrroline-3-hydroxy-5-carboxylate + NADP+ + 2 H2O <=> L-erythro-4-Hydroxyglutamate + NADPH + H+ (R04445, EC 1.2.1.88). Catalysed by RHH-type transcriptional regulator, proline utilization regulon repressor / proline dehydrogenase / delta 1-pyrroline-5-carboxylate dehydrogenase: HCW_02420.
Carboxynorspermidine => Norspermidine. Carboxynorspermidine <=> Norspermidine + CO2 (R09082, EC 4.1.1.96). Catalysed by carboxynorspermidine decarboxylase: HCW_00265.

[Modules complete in this genome]
Proline degradation, proline => glutamate (M00970)
